A KEGG organism pathway
Organism: Physcomitrium patens (spreading earthmoss) (Eukaryotes > Plants > other Land plants > Mosses)
Projected from a reference pathway through KEGG orthologs, so not all of it need apply to this organism.

Reactions
* Cinnamoyl-CoA => p-Coumaroyl-CoA. Cinnamoyl-CoA + [Reduced NADPH---hemoprotein reductase] + Oxygen <=> p-Coumaroyl-CoA + [Oxidized NADPH---hemoprotein reductase] + H2O (R08815, EC 1.14.14.91). Catalysed by trans-cinnamate 4-monooxygenase: 112277388, 112281483, 112279424, 112290352.
* p-Coumaroyl-CoA => 4-Coumaroylshikimate. p-Coumaroyl-CoA + Shikimate <=> CoA + 4-Coumaroylshikimate (R02416, EC 2.3.1.133). Catalysed by shikimate O-hydroxycinnamoyltransferase: 112274047, 112275159, 112275054, 112275357, 112278540, 112278247, 112280237, 112282400, 112284629, 112293457.
* 4-Coumaroylshikimate => 5-O-Caffeoylshikimic acid. 4-Coumaroylshikimate + [Reduced NADPH---hemoprotein reductase] + Oxygen <=> 5-O-Caffeoylshikimic acid + [Oxidized NADPH---hemoprotein reductase] + H2O (R06582, EC 1.14.14.96). Catalysed by 5-O-(4-coumaroyl)-D-quinate 3'-monooxygenase: 112275074.
* 5-O-Caffeoylshikimic acid => Caffeoyl-CoA. 5-O-Caffeoylshikimic acid + CoA <=> Caffeoyl-CoA + Shikimate (R07433, EC 2.3.1.133). Catalysed by shikimate O-hydroxycinnamoyltransferase: 112274047, 112275159, 112275054, 112275357, 112278540, 112278247, 112280237, 112282400, 112284629, 112293457.
* Caffeoyl-CoA => Feruloyl-CoA. S-Adenosyl-L-methionine + Caffeoyl-CoA <=> S-Adenosyl-L-homocysteine + Feruloyl-CoA (R01942, EC 2.1.1.104). Catalysed by caffeoyl-CoA O-methyltransferase: 112276043.
* p-Coumaroyl-CoA => p-Coumaroyl quinic acid. p-Coumaroyl-CoA + Quinate <=> CoA + p-Coumaroyl quinic acid (R07432, EC 2.3.1.133). Catalysed by shikimate O-hydroxycinnamoyltransferase: 112274047, 112275159, 112275054, 112275357, 112278540, 112278247, 112280237, 112282400, 112284629, 112293457.
* p-Coumaroyl quinic acid => Chlorogenate. p-Coumaroyl quinic acid + [Reduced NADPH---hemoprotein reductase] + Oxygen <=> Chlorogenate + [Oxidized NADPH---hemoprotein reductase] + H2O (R04342, EC 1.14.14.96). Catalysed by 5-O-(4-coumaroyl)-D-quinate 3'-monooxygenase: 112275074.
* Chlorogenate => Caffeoyl-CoA. Caffeoyl-CoA + Quinate <=> CoA + Chlorogenate (R01945, EC 2.3.1.133). Catalysed by shikimate O-hydroxycinnamoyltransferase: 112274047, 112275159, 112275054, 112275357, 112278540, 112278247, 112280237, 112282400, 112284629, 112293457.

Compounds on the reference map, across all species
p-Coumaroyl-CoA; Caffeoyl-CoA; Feruloyl-CoA; Cinnamoyl-CoA; Chlorogenate; Pinosylvin; 4-Coumaroylshikimate; Resveratrol; Piceatannol; Pterostilbene; 5-O-Caffeoylshikimic acid; Curcumin; [6]-Gingerol; p-Coumaroyl quinic acid; p-Coumaroyl-diketide-CoA; Feruloyl-diketide-CoA; Demethoxycurcumin; Bisdemethoxycurcumin; 1-(4-Hydroxyphenyl)-1-decene-3,5-dione; 1-(3,4-Dihydroxyphenyl)-1-decene-3,5-dione; 1-Dehydro-[6]-gingerdione; 5-Hydroxy-1-(4-hydroxyphenyl)-3-decanone; 1-(3,4-Dihydroxyphenyl)-5-hydroxy-3-decanone; Curcumin monoglucoside; Curcumin diglucoside

The pathway described above: Stilbenoid, diarylheptanoid and gingerol biosynthesis - Physcomitrium patens (spreading earthmoss)
KEGG pathway ppp00945
Class: Metabolism > Biosynthesis of other secondary metabolites

Stilbenoids are a group of phenolic compounds, biosynthetically interrelated through their common origin from a C6-C2-C6 intermediate, such as resveratol found in grapes. Stilbenoids can also exist as glycosides (e.g., piceid). Combretastatins are potentially useful stilbenoid natural products with known antitumor activity. Diarylheptanoid is a compound group having phenyl rings at 1,7 positions of n-heptane (C6-C7-C6), such as curcumin found in the ginger family. [6]-Gingerol is a major active component of ginger and has diverse pharmacologic effects.

Related pathways
* Phenylpropanoid biosynthesis
